Pectin degradation in Paenibacillus selenitireducens

Class: Glycan metabolism. Proteins placed by automatic annotation (unreviewed entries).

Sub-pathway: 2-dehydro-3-deoxy-D-gluconate from pectin
Step 4 of 5: 5-dehydro-4-deoxy-D-glucuronate isomerase (EC 5.3.1.17). Genes: kduI (BVG16_16660, A0A1T2XAS4)
  5-dehydro-4-deoxy-D-glucuronate = 3-deoxy-D-glycero-2,5-hexodiulosonate [RHEA:23896]
